# epidermal growth factor/neuregulin signaling pathway

Organism: Heterocephalus glaber
Source: Rat Genome Database Pathway Ontology annotations
Evidence codes: ISO sequence orthology

Members of the EGF/neuregulin superfamily are important regulators of tissue development and repair. A characteristic feature is the presence of the EGF module, a 36-40 amino acid sequence with a disulfide-bonded three-loop structure necessary for receptor binding.

Genes annotated directly (30):
- Adam10 (ADAM metallopeptidase domain 10): ISO PMID:15688065
- Adam12 (ADAM metallopeptidase domain 12): ISO PMID:15688065
- Adam17 (ADAM metallopeptidase domain 17): ISO PMID:15688065
- Adam19 (ADAM metallopeptidase domain 19): ISO PMID:15688065
- Adam9 (ADAM metallopeptidase domain 9): ISO PMID:15688065
- Areg (amphiregulin): ISO from PID; ISO PMID:15509566; ISO PMID:15982853
- Btc (betacellulin): ISO from PID; ISO PMID:11564606; ISO PMID:15982853
- Cbl (Cbl proto-oncogene): ISO PMID:16829981
- Egfr (epidermal growth factor receptor): ISO from PID; ISO PMID:15486316; ISO PMID:15982853
- Epgn (epithelial mitogen): ISO PMID:15982853
- Erbb2 (erb-b2 receptor tyrosine kinase 2): ISO from PID; ISO PMID:15982853
- Erbb3 (erb-b2 receptor tyrosine kinase 3): ISO from PID; ISO PMID:14711829; ISO PMID:15007074; 1 more
- Erbb4 (erb-b2 receptor tyrosine kinase 4): ISO PMID:18519747
- Ereg (epiregulin): ISO from PID; ISO PMID:15982853
- Gper1 (G protein-coupled estrogen receptor 1): ISO PMID:20445128
- Grb2 (growth factor receptor bound protein 2): ISO from PID; ISO PMID:16829981
- Hbegf (heparin binding EGF like growth factor): ISO from PID; ISO PMID:15486316; ISO PMID:15982853
- Nrg1 (neuregulin 1): ISO PMID:18519747
- Nrg2 (neuregulin 2): ISO from PID; ISO PMID:18519747; ISO PMID:9348101
- Nrg3 (neuregulin 3): ISO from PID; ISO PMID:18519747
- Nrg4 (neuregulin 4): ISO from PID; ISO PMID:18519747
- Pdk1 (pyruvate dehydrogenase kinase 1): ISO PMID:15007074
- Pik3r1 (phosphoinositide-3-kinase regulatory subunit 1): ISO from PID; ISO PMID:16829981
- Prkcz (protein kinase C zeta): ISO PMID:15007074
- Ptprj (protein tyrosine phosphatase receptor type J): ISO PMID:16829981
- Shc1 (SHC adaptor protein 1): ISO PMID:16829981
- Sos1 (SOS Ras/Rac guanine nucleotide exchange factor 1): ISO from PID; ISO PMID:16829981; ISO PMID:8577724
- Sos2 (SOS Ras/Rho guanine nucleotide exchange factor 2): ISO PMID:16829981
- Src (SRC proto-oncogene, non-receptor tyrosine kinase): ISO from PID; ISO PMID:15856020
- Tgfa (transforming growth factor alpha): ISO from PID; ISO PMID:15982853

Genes annotated directly: ISO from PID (26):
- Gab1 (GRB2 associated binding protein 1)
- Gnai1 (G protein subunit alpha i1)
- Gnai3 (G protein subunit alpha i3)
- Gsn (gelsolin)
- Hras (HRas proto-oncogene, GTPase)
- Hsp90aa1 (heat shock protein 90 alpha family class A member 1)
- Mapk1 (mitogen-activated protein kinase 1)
- Mapk3 (mitogen-activated protein kinase 3)
- Nck1 (NCK adaptor protein 1)
- Nck2 (NCK adaptor protein 2)
- Nras (NRAS proto-oncogene, GTPase)
- Pak1 (p21 (RAC1) activated kinase 1)
- Pik3ca (phosphatidylinositol-4,5-bisphosphate 3-kinase catalytic subunit alpha)
- Pik3cb (phosphatidylinositol-4,5-bisphosphate 3-kinase catalytic subunit beta)
- Pik3cd (phosphatidylinositol-4,5-bisphosphate 3-kinase catalytic subunit delta)
- Pik3r2 (phosphoinositide-3-kinase regulatory subunit 2)
- Pip5k1c (phosphatidylinositol-4-phosphate 5-kinase type 1 gamma)
- Plcg1 (phospholipase C gamma 1)
- Ptpn1 (protein tyrosine phosphatase non-receptor type 1)
- Ptpn11 (protein tyrosine phosphatase non-receptor type 11)
- Ptpn6 (protein tyrosine phosphatase non-receptor type 6)
- Rasa1 (RAS p21 protein activator 1)
- Stat1 (signal transducer and activator of transcription 1)
- Stat3 (signal transducer and activator of transcription 3)
- Tln1 (talin 1)
- Wasl (WASP like actin nucleation promoting factor)

Identifier: PW:0000170
Parent terms: is a growth factor signaling pathway
Child terms with annotated genes: altered epidermal growth factor/neuregulin signaling pathway (3)
